Organism: Setaria viridis
Source: MapMan bin assignment (PLAZA 5.0)

Genes assigned to this bin (1):
- LOC117849362 (uncharacterized LOC117849362)

MapMan bin: RNA biosynthesis > RNA polymerase II-dependent transcription > transcription initiation > SNAP snRNA transcription factor complex > component SNAPC1
Identifier: 15.3.3.7.1
Parent bin: RNA biosynthesis > RNA polymerase II-dependent transcription > transcription initiation > SNAP snRNA transcription factor complex
